Pathway: Cysteine and methionine metabolism - Candidatus Nanohalococcus occultus
KEGG pathway nocc00270
Organism: Candidatus Nanohalococcus occultus (Prokaryotes > Archaea > Nanohalarchaeota > Nanohalococcus)
Derived from the reference map by orthology, which does not show that the pathway is active here.
Only part of this genome's gene assignments is listed here.
Class: Metabolism > Amino acid metabolism

Cysteine and methionine are sulfur-containing amino acids. Cysteine is synthesized from serine through different pathways in different organism groups. In bacteria and plants, cysteine is converted from serine (via acetylserine) by transfer of hydrogen sulfide. In animals, methionine-derived homocysteine is used as sulfur source and its condensation product with serine (cystathionine) is converted to cysteine. Cysteine is metabolized to pyruvate in multiple routes. Methionine is an essential amino acid, which animals cannot synthesize. In bacteria and plants, methionine is synthesized from aspartate. S-Adenosylmethionine (SAM), synthesized from methionine and ATP, is a methyl group donor in many important transfer reactions including DNA methylation for regulation of gene expression. SAM may also be used to regenerate methionine in the methionine salvage pathway.

Reactions
  S-Adenosyl-L-methionine => S-Adenosyl-L-homocysteine. S-Adenosyl-L-methionine + DNA cytosine <=> S-Adenosyl-L-homocysteine + 5-Methylcytosine in DNA (R04858, EC 2.1.1.37). Catalysed by DNA (cytosine-5)-methyltransferase 1: dcm (SVXNc_0487).
  5'-Methylthioadenosine => 5'-S-Methyl-5'-thioinosine. 5'-Methylthioadenosine + H2O <=> 5'-S-Methyl-5'-thioinosine + Ammonia (R09660, EC 3.5.4.31). Catalysed by 5-methylthioadenosine/S-adenosylhomocysteine deaminase: ssnA (SVXNc_0424).
  S-Inosyl-L-homocysteine => S-Adenosyl-L-homocysteine. S-Adenosyl-L-homocysteine + H2O <=> S-Inosyl-L-homocysteine + Ammonia (R00193, EC 3.5.4.28). Catalysed by 5-methylthioadenosine/S-adenosylhomocysteine deaminase: ssnA.
